Organism: Chitinophaga terrae (ex Kim and Jung 2007). Proteins placed by automatic annotation (unreviewed entries).

Sub-pathway: D-fructose 6-phosphate from N-acetylneuraminate
Step 5 of 5: glucosamine-6-phosphate deaminase (EC 3.5.99.6). Genes: nagB (SAMN05660909_03476, A0A1H4E399)
  alpha-D-glucosamine 6-phosphate + H2O = beta-D-fructose 6-phosphate + NH4(+) [RHEA:12172]

Pathway: N-acetylneuraminate degradation (amino-sugar metabolism) in Chitinophaga terrae (ex Kim and Jung 2007).
